Selenocysteinyl-tRNA(Sec) biosynthesis in Candidatus Methylomirabilis limnetica

Class: Aminoacyl-tRNA biosynthesis. Proteins placed by automatic annotation (unreviewed entries).

Sub-pathway: L-seryl-tRNA(Sec) from L-serine and tRNA(Sec)
Step 1 of 1: serine--tRNA ligase (EC 6.1.1.11). Genes: serS (CLG94_01165, A0A2T4U0N2)
  tRNA(Sec) + L-serine + ATP = L-seryl-tRNA(Sec) + AMP + diphosphate + H(+) [RHEA:42580]
  tRNA(Ser) + L-serine + ATP = L-seryl-tRNA(Ser) + AMP + diphosphate + H(+) [RHEA:12292]

Sub-pathway: selenocysteinyl-tRNA(Sec) from L-seryl-tRNA(Sec) (bacterial route)
Step 1 of 1: L-seryl-tRNA(Sec) selenium transferase (EC 2.9.1.1). Genes: selA (CLG94_04815, A0A2T4TZ18)
  L-seryl-tRNA(Sec) + selenophosphate + H(+) = L-selenocysteinyl-tRNA(Sec) + phosphate [RHEA:22728]
